Plxnb3
Organism: Rattus norvegicus (translated from human by orthology)
Evidence: text mining, prediction, high-throughput screens or automatic expansion of pathway diagrams; not curated as such by hand
Identifier: D3ZLH5
Protein name: Plexin-B3

Text-mined or predicted regulation:
- Transcription factors without a cited paper, each regulates transcription of Plxnb3: A6IHU9, Egr1, Hnf4a, Tfap2c [PAZAR, DoRothEA confidence D]; Gata2 [ARACNe-GTEx, PAZAR, DoRothEA confidence D]; Rad21 [ENCODE-proximal]